PI5P, PP2A and IER3 Regulate PI3K/AKT Signaling

Organism: Caenorhabditis elegans
Source: Reactome R-CEL-6811558; GO: regulation of phosphatidylinositol 3-kinase/protein kinase B signal transduction (GO:0051896)

Inferred computationally, by protein orthology, from the curated human pathway; names of forms and residue numbers follow that pathway's proteins.

Evidence (PubMed): 23758345, 19805105, 17245604, 9367159, 19576174, 16456541, 12422219, 25495341, 15464023, 9211928, 18753295, 19896968, 16979564, 21827948, 17200115

Parent pathway: Negative regulation of the PI3K/AKT network

Steps, following the curated links (steps without a link are placed after those that make their inputs):

1. PI4P is phosphorylated to PI(4,5)P2 by PIP5K1A-C at the plasma membrane
ATP [cytosol] + PI4P [plasma membrane] -> ADP [cytosol] + PIP2 [plasma membrane]
Catalysed by: ppk-1 [cytosol], 1-phosphatidylinositol-4-phosphate 5-kinase activity (EC 2.7.1.68)
Where:
  PI4P = 1-phosphatidyl-1D-myo-inositol 4-phosphate
  PIP2 = 1-phosphatidyl-1D-myo-inositol 4,5-bisphosphate(5-)
Evidence (PubMed): 12422219, 15464023, 17245604, 9211928, 16979564
Follows, from another pathway: PI(4,5)P2 is dephosphorylated to PI4P by SYNJ/INPP5[1] at the plasma membrane (in Synthesis of PIPs at the plasma membrane); PI(3,4)P2 is dephosphorylated to PI4P by PTEN at the plasma membrane (in Synthesis of PIPs at the plasma membrane); PI is phosphorylated to PI4P by PI4K2A/B at the plasma membrane (in Synthesis of PIPs at the plasma membrane)
Next: step 3
Leads on, in another pathway, to: PI(4,5)P2 is dephosphorylated to PI4P by SYNJ/INPP5[1] at the plasma membrane (in Synthesis of PIPs at the plasma membrane); PI(4,5)P2 is phosphorylated to PI(3,4,5)P3 by PIK3C[1] at the plasma membrane (in Synthesis of PIPs at the plasma membrane); PI(4,5)P2, PI(3,4)P2 and PI(3,4,5)P3 are dephosphorylated to PI5P, PI3P and PI(3,4)P by INPP5F at the endosome membrane (in Synthesis of PIPs at the early endosome membrane); PI(4,5)P2 is hydrolysed to I(1,4,5)P3 and DAG by tethered PLC[1] at the plasma membrane (in Synthesis of IP3 and IP4 in the cytosol); PI(4,5)P2 is hydrolysed to I(1,4,5)P3 and DAG by cytosolic PLC[2] at the plasma membrane (in Synthesis of IP3 and IP4 in the cytosol)

2. PI5P is phosphorylated to PI(4,5)P2 by PIP4K2 dimers at the plasma membrane
ATP [cytosol] + PI5P [plasma membrane] -> ADP [cytosol] + PIP2 [plasma membrane]
Catalysed by: PIP4K2 dimers [cytosol], 1-phosphatidylinositol-5-phosphate 4-kinase activity (EC 2.7.1.149)
Where:
  PI5P = 1-phosphatidyl-1D-myo-inositol 5-phosphate(3-)
  PIP4K2 dimers = any of PIP4K2A:PIP4K2A, PIP4K2A:PIP4K2B, PIP4K2B:PIP4K2B, PIP4K2A:PIP4K2C, PIP4K2C:PIP4K2C, PIP4K2B:PIP4K2C
  PIP4K2A:PIP4K2A = complex of 2 ppk-2
  PIP4K2A:PIP4K2B = complex of ppk-2, ppk-2
  PIP4K2B:PIP4K2B = complex of 2 ppk-2
  PIP4K2A:PIP4K2C = complex of ppk-2, ppk-2
  PIP4K2C:PIP4K2C = complex of 2 ppk-2
  PIP4K2B:PIP4K2C = complex of ppk-2, ppk-2
Evidence (PubMed): 23758345, 25495341, 9367159, 18753295, 19896968
Follows, from another pathway: PI is phosphorylated to PI5P by PIP5K1A/B at the plasma membrane (in Synthesis of PIPs at the plasma membrane); PI(3,5)P2 is dephosphorylated to PI5P by SYNJ/MTMs at the plasma membrane (in Synthesis of PIPs at the plasma membrane)
Next: step 3
Leads on, in another pathway, to: PI(4,5)P2 is dephosphorylated to PI4P by SYNJ/INPP5[1] at the plasma membrane (in Synthesis of PIPs at the plasma membrane); PI(4,5)P2 is phosphorylated to PI(3,4,5)P3 by PIK3C[1] at the plasma membrane (in Synthesis of PIPs at the plasma membrane); PI(4,5)P2, PI(3,4)P2 and PI(3,4,5)P3 are dephosphorylated to PI5P, PI3P and PI(3,4)P by INPP5F at the endosome membrane (in Synthesis of PIPs at the early endosome membrane); PI(4,5)P2 is hydrolysed to I(1,4,5)P3 and DAG by tethered PLC[1] at the plasma membrane (in Synthesis of IP3 and IP4 in the cytosol); PI(4,5)P2 is hydrolysed to I(1,4,5)P3 and DAG by cytosolic PLC[2] at the plasma membrane (in Synthesis of IP3 and IP4 in the cytosol)

3. PI3K phosphorylates PIP2 to PIP3
ATP [cytosol] + PIP2 [plasma membrane] -> PIP3 [plasma membrane] + ADP [cytosol]
Catalysed by: Activator:PI3K [plasma membrane], 1-phosphatidylinositol-4,5-bisphosphate 3-kinase activity (EC 2.7.1.153)
Where:
  PIP3 = 1-phosphatidyl-1D-myo-inositol 3,4,5-trisphosphate(7-)
  Activator:PI3K = any of PI3K:p-KIT:sSCF dimer:p-KIT, PDGF:Phospho-PDGF receptor dimer:PI3K, EGF:p-EGFR:p-ERBB2:GRB2:GAB1:PI3K, NRG1/2:p-ERBB3:p-ERBB2:PI3K, NRGs/EGFLs:p-ERBB4cyt1:p-ERBB2:PI3K, PI3K:p-ERBB4cyt1, EGF-like ligands:p-6Y-EGFR:GRB2:p-5Y-GAB1:PI3K, Activated FGFR1:p-FRS2:GRB2:GAB1:PI3K, Activated FGFR2:p-FRS2:GRB2:GAB1:PI3K, Activated FGFR3:p-FRS2:GRB2:GAB1:PI3K, Activated FGFR4:p-FRS2:GRB2:GAB1:PI3K, Activated FGFR2:p-FRS2:p-PTPN11:GRB2:GAB1:PI3K, Activated FGFR3:p-FRS2:p-PTPN11:GRB2:GAB1:PI3K, ESRs:STRN:ESTG:MyrG-pY419 SRC:PI3K alpha, RAC1:GTP,RAC2:GTP,RHOG:GTP:PI3K alpha
  PI3K:p-KIT:sSCF dimer:p-KIT = complex of p-7Y-KIT:sSCF dimer:p-7Y-KIT, PI3K
  p-7Y-KIT:sSCF dimer:p-7Y-KIT = complex of 2 Homologues of p-7Y-KIT, sSCF dimer
  Homologues of p-7Y-KIT = any of phospho-kin-36(26-976) {O4'-phospho-L-tyrosine at 568, O4'-phospho-L-tyrosine at 570, O4'-phospho-L-tyrosine at 703, O4'-phospho-L-tyrosine at 721, O4'-phospho-L-tyrosine at 730, O4'-phospho-L-tyrosine at 823, O4'-phospho-L-tyrosine at 936}, p-7Y-KIT homologue A0A2C9C3B4, phospho-kin-9 {O4'-phospho-L-tyrosine at 568, O4'-phospho-L-tyrosine at 570, O4'-phospho-L-tyrosine at 703, O4'-phospho-L-tyrosine at 721, O4'-phospho-L-tyrosine at 730, O4'-phospho-L-tyrosine at 823, O4'-phospho-L-tyrosine at 936}, p-7Y-KIT (ver-1), phospho-kin-30(26-976) {O4'-phospho-L-tyrosine at 568, O4'-phospho-L-tyrosine at 570, O4'-phospho-L-tyrosine at 703, O4'-phospho-L-tyrosine at 721, O4'-phospho-L-tyrosine at 730, O4'-phospho-L-tyrosine at 823, O4'-phospho-L-tyrosine at 936}, phospho-flor-1 {O4'-phospho-L-tyrosine at 568, O4'-phospho-L-tyrosine at 570, O4'-phospho-L-tyrosine at 703, O4'-phospho-L-tyrosine at 721, O4'-phospho-L-tyrosine at 730, O4'-phospho-L-tyrosine at 823, O4'-phospho-L-tyrosine at 936}, p-7Y-KIT (kin-15), p-7Y-KIT (kin-16), p-7Y-KIT (B0252.1), p-7Y-KIT (old-1), p-7Y-KIT (F09A5.2), p-7Y-KIT (ver-3), p-7Y-KIT (ver-4), p-7Y-KIT (R09D1.12), p-7Y-KIT (R09D1.13), p-7Y-KIT (old-2), p-7Y-KIT (W04G5.10), p-7Y-KIT (Y50D4B.6)
  p-7Y-KIT homologue A0A2C9C3B4: with O4'-phospho-L-tyrosine at 568, O4'-phospho-L-tyrosine at 570, O4'-phospho-L-tyrosine at 703, O4'-phospho-L-tyrosine at 721, O4'-phospho-L-tyrosine at 730, O4'-phospho-L-tyrosine at 823, O4'-phospho-L-tyrosine at 936
  p-7Y-KIT (ver-1): with O4'-phospho-L-tyrosine at 568, O4'-phospho-L-tyrosine at 570, O4'-phospho-L-tyrosine at 703, O4'-phospho-L-tyrosine at 721, O4'-phospho-L-tyrosine at 730, O4'-phospho-L-tyrosine at 823, O4'-phospho-L-tyrosine at 936
  p-7Y-KIT (kin-15): with O4'-phospho-L-tyrosine at 568, O4'-phospho-L-tyrosine at 570, O4'-phospho-L-tyrosine at 703, O4'-phospho-L-tyrosine at 721, O4'-phospho-L-tyrosine at 730, O4'-phospho-L-tyrosine at 823, O4'-phospho-L-tyrosine at 936
  p-7Y-KIT (kin-16): with O4'-phospho-L-tyrosine at 568, O4'-phospho-L-tyrosine at 570, O4'-phospho-L-tyrosine at 703, O4'-phospho-L-tyrosine at 721, O4'-phospho-L-tyrosine at 730, O4'-phospho-L-tyrosine at 823, O4'-phospho-L-tyrosine at 936
  p-7Y-KIT (B0252.1): with O4'-phospho-L-tyrosine at 568, O4'-phospho-L-tyrosine at 570, O4'-phospho-L-tyrosine at 703, O4'-phospho-L-tyrosine at 721, O4'-phospho-L-tyrosine at 730, O4'-phospho-L-tyrosine at 823, O4'-phospho-L-tyrosine at 936
  p-7Y-KIT (old-1): with O4'-phospho-L-tyrosine at 568, O4'-phospho-L-tyrosine at 570, O4'-phospho-L-tyrosine at 703, O4'-phospho-L-tyrosine at 721, O4'-phospho-L-tyrosine at 730, O4'-phospho-L-tyrosine at 823, O4'-phospho-L-tyrosine at 936
  p-7Y-KIT (F09A5.2): with O4'-phospho-L-tyrosine at 568, O4'-phospho-L-tyrosine at 570, O4'-phospho-L-tyrosine at 703, O4'-phospho-L-tyrosine at 721, O4'-phospho-L-tyrosine at 730, O4'-phospho-L-tyrosine at 823, O4'-phospho-L-tyrosine at 936
  p-7Y-KIT (ver-3): with O4'-phospho-L-tyrosine at 568, O4'-phospho-L-tyrosine at 570, O4'-phospho-L-tyrosine at 703, O4'-phospho-L-tyrosine at 721, O4'-phospho-L-tyrosine at 730, O4'-phospho-L-tyrosine at 823, O4'-phospho-L-tyrosine at 936
  p-7Y-KIT (ver-4): with O4'-phospho-L-tyrosine at 568, O4'-phospho-L-tyrosine at 570, O4'-phospho-L-tyrosine at 703, O4'-phospho-L-tyrosine at 721, O4'-phospho-L-tyrosine at 730, O4'-phospho-L-tyrosine at 823, O4'-phospho-L-tyrosine at 936
  p-7Y-KIT (R09D1.12): with O4'-phospho-L-tyrosine at 568, O4'-phospho-L-tyrosine at 570, O4'-phospho-L-tyrosine at 703, O4'-phospho-L-tyrosine at 721, O4'-phospho-L-tyrosine at 730, O4'-phospho-L-tyrosine at 823, O4'-phospho-L-tyrosine at 936
  p-7Y-KIT (R09D1.13): with O4'-phospho-L-tyrosine at 568, O4'-phospho-L-tyrosine at 570, O4'-phospho-L-tyrosine at 703, O4'-phospho-L-tyrosine at 721, O4'-phospho-L-tyrosine at 730, O4'-phospho-L-tyrosine at 823, O4'-phospho-L-tyrosine at 936
  p-7Y-KIT (old-2): with O4'-phospho-L-tyrosine at 568, O4'-phospho-L-tyrosine at 570, O4'-phospho-L-tyrosine at 703, O4'-phospho-L-tyrosine at 721, O4'-phospho-L-tyrosine at 730, O4'-phospho-L-tyrosine at 823, O4'-phospho-L-tyrosine at 936
  p-7Y-KIT (W04G5.10): with O4'-phospho-L-tyrosine at 568, O4'-phospho-L-tyrosine at 570, O4'-phospho-L-tyrosine at 703, O4'-phospho-L-tyrosine at 721, O4'-phospho-L-tyrosine at 730, O4'-phospho-L-tyrosine at 823, O4'-phospho-L-tyrosine at 936
  p-7Y-KIT (Y50D4B.6): with O4'-phospho-L-tyrosine at 568, O4'-phospho-L-tyrosine at 570, O4'-phospho-L-tyrosine at 703, O4'-phospho-L-tyrosine at 721, O4'-phospho-L-tyrosine at 730, O4'-phospho-L-tyrosine at 823, O4'-phospho-L-tyrosine at 936
  sSCF dimer = complex of 2 Ghost homologue of KITLG-1(26-190)
  PI3K = complex of age-1, aap-1
  PDGF:Phospho-PDGF receptor dimer:PI3K = complex of PDGF:Phospho-PDGF receptor dimer, PI3K
  PDGF:Phospho-PDGF receptor dimer = complex of Active PDGF dimers (AA, AB, BB), Phospho- PDGF receptor dimer
  Active PDGF dimers (AA, AB, BB) = any of active PDGF-AA dimer, active PDGF-BB dimer, PDGF A/B heterodimer
  active PDGF-AA dimer = complex of 2 pvf-1
  active PDGF-BB dimer = complex of 2 pvf-1
  PDGF A/B heterodimer = complex of pvf-1, pvf-1
  Phospho- PDGF receptor dimer = any of Phospho-alpha receptor homodimer, Phospho-alpha-Phospho-beta receptor heterodimer, Phospho-beta receptor homodimer
  Phospho-alpha receptor homodimer = complex of 2 Homologues of p-11Y-PDGFRA
  Homologues of p-11Y-PDGFRA = any of phospho-kin-36(24-1089) {O4'-phospho-L-tyrosine at 1018, O4'-phospho-L-tyrosine at 572, O4'-phospho-L-tyrosine at 574, O4'-phospho-L-tyrosine at 720, O4'-phospho-L-tyrosine at 731, O4'-phospho-L-tyrosine at 742, O4'-phospho-L-tyrosine at 754, O4'-phospho-L-tyrosine at 762, O4'-phospho-L-tyrosine at 768, O4'-phospho-L-tyrosine at 988, O4'-phospho-L-tyrosine at 849}, p-11Y-PDGFRA homologue A0A2C9C3B4, phospho-kin-9 {O4'-phospho-L-tyrosine at 1018, O4'-phospho-L-tyrosine at 572, O4'-phospho-L-tyrosine at 574, O4'-phospho-L-tyrosine at 720, O4'-phospho-L-tyrosine at 731, O4'-phospho-L-tyrosine at 742, O4'-phospho-L-tyrosine at 754, O4'-phospho-L-tyrosine at 762, O4'-phospho-L-tyrosine at 768, O4'-phospho-L-tyrosine at 988, O4'-phospho-L-tyrosine at 849}, p-11Y-PDGFRA (ver-1), phospho-kin-30(24-1089) {O4'-phospho-L-tyrosine at 1018, O4'-phospho-L-tyrosine at 572, O4'-phospho-L-tyrosine at 574, O4'-phospho-L-tyrosine at 720, O4'-phospho-L-tyrosine at 731, O4'-phospho-L-tyrosine at 742, O4'-phospho-L-tyrosine at 754, O4'-phospho-L-tyrosine at 762, O4'-phospho-L-tyrosine at 768, O4'-phospho-L-tyrosine at 988, O4'-phospho-L-tyrosine at 849}, phospho-flor-1 {O4'-phospho-L-tyrosine at 1018, O4'-phospho-L-tyrosine at 572, O4'-phospho-L-tyrosine at 574, O4'-phospho-L-tyrosine at 720, O4'-phospho-L-tyrosine at 731, O4'-phospho-L-tyrosine at 742, O4'-phospho-L-tyrosine at 754, O4'-phospho-L-tyrosine at 762, O4'-phospho-L-tyrosine at 768, O4'-phospho-L-tyrosine at 988, O4'-phospho-L-tyrosine at 849}, p-11Y-PDGFRA (kin-15), p-11Y-PDGFRA (kin-16), p-11Y-PDGFRA (B0252.1), p-11Y-PDGFRA (old-1), p-11Y-PDGFRA (F09A5.2), p-11Y-PDGFRA (ver-3), p-11Y-PDGFRA (ver-4), p-11Y-PDGFRA (R09D1.12), p-11Y-PDGFRA (R09D1.13), p-11Y-PDGFRA (old-2), p-11Y-PDGFRA (W04G5.10), p-11Y-PDGFRA (Y50D4B.6)
  p-11Y-PDGFRA homologue A0A2C9C3B4: with O4'-phospho-L-tyrosine at 1018, O4'-phospho-L-tyrosine at 572, O4'-phospho-L-tyrosine at 574, O4'-phospho-L-tyrosine at 720, O4'-phospho-L-tyrosine at 731, O4'-phospho-L-tyrosine at 742, O4'-phospho-L-tyrosine at 754, O4'-phospho-L-tyrosine at 762, O4'-phospho-L-tyrosine at 768, O4'-phospho-L-tyrosine at 988, O4'-phospho-L-tyrosine at 849
  p-11Y-PDGFRA (ver-1): with O4'-phospho-L-tyrosine at 1018, O4'-phospho-L-tyrosine at 572, O4'-phospho-L-tyrosine at 574, O4'-phospho-L-tyrosine at 720, O4'-phospho-L-tyrosine at 731, O4'-phospho-L-tyrosine at 742, O4'-phospho-L-tyrosine at 754, O4'-phospho-L-tyrosine at 762, O4'-phospho-L-tyrosine at 768, O4'-phospho-L-tyrosine at 988, O4'-phospho-L-tyrosine at 849
  p-11Y-PDGFRA (kin-15): with O4'-phospho-L-tyrosine at 1018, O4'-phospho-L-tyrosine at 572, O4'-phospho-L-tyrosine at 574, O4'-phospho-L-tyrosine at 720, O4'-phospho-L-tyrosine at 731, O4'-phospho-L-tyrosine at 742, O4'-phospho-L-tyrosine at 754, O4'-phospho-L-tyrosine at 762, O4'-phospho-L-tyrosine at 768, O4'-phospho-L-tyrosine at 988, O4'-phospho-L-tyrosine at 849
  p-11Y-PDGFRA (kin-16): with O4'-phospho-L-tyrosine at 1018, O4'-phospho-L-tyrosine at 572, O4'-phospho-L-tyrosine at 574, O4'-phospho-L-tyrosine at 720, O4'-phospho-L-tyrosine at 731, O4'-phospho-L-tyrosine at 742, O4'-phospho-L-tyrosine at 754, O4'-phospho-L-tyrosine at 762, O4'-phospho-L-tyrosine at 768, O4'-phospho-L-tyrosine at 988, O4'-phospho-L-tyrosine at 849
  p-11Y-PDGFRA (B0252.1): with O4'-phospho-L-tyrosine at 1018, O4'-phospho-L-tyrosine at 572, O4'-phospho-L-tyrosine at 574, O4'-phospho-L-tyrosine at 720, O4'-phospho-L-tyrosine at 731, O4'-phospho-L-tyrosine at 742, O4'-phospho-L-tyrosine at 754, O4'-phospho-L-tyrosine at 762, O4'-phospho-L-tyrosine at 768, O4'-phospho-L-tyrosine at 988, O4'-phospho-L-tyrosine at 849
  p-11Y-PDGFRA (old-1): with O4'-phospho-L-tyrosine at 1018, O4'-phospho-L-tyrosine at 572, O4'-phospho-L-tyrosine at 574, O4'-phospho-L-tyrosine at 720, O4'-phospho-L-tyrosine at 731, O4'-phospho-L-tyrosine at 742, O4'-phospho-L-tyrosine at 754, O4'-phospho-L-tyrosine at 762, O4'-phospho-L-tyrosine at 768, O4'-phospho-L-tyrosine at 988, O4'-phospho-L-tyrosine at 849
  p-11Y-PDGFRA (F09A5.2): with O4'-phospho-L-tyrosine at 1018, O4'-phospho-L-tyrosine at 572, O4'-phospho-L-tyrosine at 574, O4'-phospho-L-tyrosine at 720, O4'-phospho-L-tyrosine at 731, O4'-phospho-L-tyrosine at 742, O4'-phospho-L-tyrosine at 754, O4'-phospho-L-tyrosine at 762, O4'-phospho-L-tyrosine at 768, O4'-phospho-L-tyrosine at 988, O4'-phospho-L-tyrosine at 849
  p-11Y-PDGFRA (ver-3): with O4'-phospho-L-tyrosine at 1018, O4'-phospho-L-tyrosine at 572, O4'-phospho-L-tyrosine at 574, O4'-phospho-L-tyrosine at 720, O4'-phospho-L-tyrosine at 731, O4'-phospho-L-tyrosine at 742, O4'-phospho-L-tyrosine at 754, O4'-phospho-L-tyrosine at 762, O4'-phospho-L-tyrosine at 768, O4'-phospho-L-tyrosine at 988, O4'-phospho-L-tyrosine at 849
  p-11Y-PDGFRA (ver-4): with O4'-phospho-L-tyrosine at 1018, O4'-phospho-L-tyrosine at 572, O4'-phospho-L-tyrosine at 574, O4'-phospho-L-tyrosine at 720, O4'-phospho-L-tyrosine at 731, O4'-phospho-L-tyrosine at 742, O4'-phospho-L-tyrosine at 754, O4'-phospho-L-tyrosine at 762, O4'-phospho-L-tyrosine at 768, O4'-phospho-L-tyrosine at 988, O4'-phospho-L-tyrosine at 849
  p-11Y-PDGFRA (R09D1.12): with O4'-phospho-L-tyrosine at 1018, O4'-phospho-L-tyrosine at 572, O4'-phospho-L-tyrosine at 574, O4'-phospho-L-tyrosine at 720, O4'-phospho-L-tyrosine at 731, O4'-phospho-L-tyrosine at 742, O4'-phospho-L-tyrosine at 754, O4'-phospho-L-tyrosine at 762, O4'-phospho-L-tyrosine at 768, O4'-phospho-L-tyrosine at 988, O4'-phospho-L-tyrosine at 849
  p-11Y-PDGFRA (R09D1.13): with O4'-phospho-L-tyrosine at 1018, O4'-phospho-L-tyrosine at 572, O4'-phospho-L-tyrosine at 574, O4'-phospho-L-tyrosine at 720, O4'-phospho-L-tyrosine at 731, O4'-phospho-L-tyrosine at 742, O4'-phospho-L-tyrosine at 754, O4'-phospho-L-tyrosine at 762, O4'-phospho-L-tyrosine at 768, O4'-phospho-L-tyrosine at 988, O4'-phospho-L-tyrosine at 849
  p-11Y-PDGFRA (old-2): with O4'-phospho-L-tyrosine at 1018, O4'-phospho-L-tyrosine at 572, O4'-phospho-L-tyrosine at 574, O4'-phospho-L-tyrosine at 720, O4'-phospho-L-tyrosine at 731, O4'-phospho-L-tyrosine at 742, O4'-phospho-L-tyrosine at 754, O4'-phospho-L-tyrosine at 762, O4'-phospho-L-tyrosine at 768, O4'-phospho-L-tyrosine at 988, O4'-phospho-L-tyrosine at 849
  p-11Y-PDGFRA (W04G5.10): with O4'-phospho-L-tyrosine at 1018, O4'-phospho-L-tyrosine at 572, O4'-phospho-L-tyrosine at 574, O4'-phospho-L-tyrosine at 720, O4'-phospho-L-tyrosine at 731, O4'-phospho-L-tyrosine at 742, O4'-phospho-L-tyrosine at 754, O4'-phospho-L-tyrosine at 762, O4'-phospho-L-tyrosine at 768, O4'-phospho-L-tyrosine at 988, O4'-phospho-L-tyrosine at 849
  p-11Y-PDGFRA (Y50D4B.6): with O4'-phospho-L-tyrosine at 1018, O4'-phospho-L-tyrosine at 572, O4'-phospho-L-tyrosine at 574, O4'-phospho-L-tyrosine at 720, O4'-phospho-L-tyrosine at 731, O4'-phospho-L-tyrosine at 742, O4'-phospho-L-tyrosine at 754, O4'-phospho-L-tyrosine at 762, O4'-phospho-L-tyrosine at 768, O4'-phospho-L-tyrosine at 988, O4'-phospho-L-tyrosine at 849
  Phospho-alpha-Phospho-beta receptor heterodimer = complex of Homologues of p-12Y-PDGFRB, Homologues of p-11Y-PDGFRA
  Homologues of p-12Y-PDGFRB = any of phospho-kin-36(33-1106) {O4'-phospho-L-tyrosine at 1009, O4'-phospho-L-tyrosine at 1021, O4'-phospho-L-tyrosine at 579, O4'-phospho-L-tyrosine at 581, O4'-phospho-L-tyrosine at 716, O4'-phospho-L-tyrosine at 740, O4'-phospho-L-tyrosine at 751, O4'-phospho-L-tyrosine at 763, O4'-phospho-L-tyrosine at 771, O4'-phospho-L-tyrosine at 775, O4'-phospho-L-tyrosine at 778, O4'-phospho-L-tyrosine at 857}, p-12Y-PDGFRB homologue A0A2C9C3B4, phospho-kin-9 {O4'-phospho-L-tyrosine at 1009, O4'-phospho-L-tyrosine at 1021, O4'-phospho-L-tyrosine at 579, O4'-phospho-L-tyrosine at 581, O4'-phospho-L-tyrosine at 716, O4'-phospho-L-tyrosine at 740, O4'-phospho-L-tyrosine at 751, O4'-phospho-L-tyrosine at 763, O4'-phospho-L-tyrosine at 771, O4'-phospho-L-tyrosine at 775, O4'-phospho-L-tyrosine at 778, O4'-phospho-L-tyrosine at 857}, p-12Y-PDGFRB (ver-1), phospho-kin-30(33-1106) {O4'-phospho-L-tyrosine at 1009, O4'-phospho-L-tyrosine at 1021, O4'-phospho-L-tyrosine at 579, O4'-phospho-L-tyrosine at 581, O4'-phospho-L-tyrosine at 716, O4'-phospho-L-tyrosine at 740, O4'-phospho-L-tyrosine at 751, O4'-phospho-L-tyrosine at 763, O4'-phospho-L-tyrosine at 771, O4'-phospho-L-tyrosine at 775, O4'-phospho-L-tyrosine at 778, O4'-phospho-L-tyrosine at 857}, phospho-flor-1 {O4'-phospho-L-tyrosine at 1009, O4'-phospho-L-tyrosine at 1021, O4'-phospho-L-tyrosine at 579, O4'-phospho-L-tyrosine at 581, O4'-phospho-L-tyrosine at 716, O4'-phospho-L-tyrosine at 740, O4'-phospho-L-tyrosine at 751, O4'-phospho-L-tyrosine at 763, O4'-phospho-L-tyrosine at 771, O4'-phospho-L-tyrosine at 775, O4'-phospho-L-tyrosine at 778, O4'-phospho-L-tyrosine at 857}, p-12Y-PDGFRB (kin-15), p-12Y-PDGFRB (kin-16), p-12Y-PDGFRB (B0252.1), p-12Y-PDGFRB (old-1), p-12Y-PDGFRB (F09A5.2), p-12Y-PDGFRB (ver-3), p-12Y-PDGFRB (ver-4), p-12Y-PDGFRB (R09D1.12), p-12Y-PDGFRB (R09D1.13), p-12Y-PDGFRB (old-2), p-12Y-PDGFRB (W04G5.10), p-12Y-PDGFRB (Y50D4B.6)
  p-12Y-PDGFRB homologue A0A2C9C3B4: with O4'-phospho-L-tyrosine at 1009, O4'-phospho-L-tyrosine at 1021, O4'-phospho-L-tyrosine at 579, O4'-phospho-L-tyrosine at 581, O4'-phospho-L-tyrosine at 716, O4'-phospho-L-tyrosine at 740, O4'-phospho-L-tyrosine at 751, O4'-phospho-L-tyrosine at 763, O4'-phospho-L-tyrosine at 771, O4'-phospho-L-tyrosine at 775, O4'-phospho-L-tyrosine at 778, O4'-phospho-L-tyrosine at 857
  p-12Y-PDGFRB (ver-1): with O4'-phospho-L-tyrosine at 1009, O4'-phospho-L-tyrosine at 1021, O4'-phospho-L-tyrosine at 579, O4'-phospho-L-tyrosine at 581, O4'-phospho-L-tyrosine at 716, O4'-phospho-L-tyrosine at 740, O4'-phospho-L-tyrosine at 751, O4'-phospho-L-tyrosine at 763, O4'-phospho-L-tyrosine at 771, O4'-phospho-L-tyrosine at 775, O4'-phospho-L-tyrosine at 778, O4'-phospho-L-tyrosine at 857
  p-12Y-PDGFRB (kin-15): with O4'-phospho-L-tyrosine at 1009, O4'-phospho-L-tyrosine at 1021, O4'-phospho-L-tyrosine at 579, O4'-phospho-L-tyrosine at 581, O4'-phospho-L-tyrosine at 716, O4'-phospho-L-tyrosine at 740, O4'-phospho-L-tyrosine at 751, O4'-phospho-L-tyrosine at 763, O4'-phospho-L-tyrosine at 771, O4'-phospho-L-tyrosine at 775, O4'-phospho-L-tyrosine at 778, O4'-phospho-L-tyrosine at 857
  p-12Y-PDGFRB (kin-16): with O4'-phospho-L-tyrosine at 1009, O4'-phospho-L-tyrosine at 1021, O4'-phospho-L-tyrosine at 579, O4'-phospho-L-tyrosine at 581, O4'-phospho-L-tyrosine at 716, O4'-phospho-L-tyrosine at 740, O4'-phospho-L-tyrosine at 751, O4'-phospho-L-tyrosine at 763, O4'-phospho-L-tyrosine at 771, O4'-phospho-L-tyrosine at 775, O4'-phospho-L-tyrosine at 778, O4'-phospho-L-tyrosine at 857
  p-12Y-PDGFRB (B0252.1): with O4'-phospho-L-tyrosine at 1009, O4'-phospho-L-tyrosine at 1021, O4'-phospho-L-tyrosine at 579, O4'-phospho-L-tyrosine at 581, O4'-phospho-L-tyrosine at 716, O4'-phospho-L-tyrosine at 740, O4'-phospho-L-tyrosine at 751, O4'-phospho-L-tyrosine at 763, O4'-phospho-L-tyrosine at 771, O4'-phospho-L-tyrosine at 775, O4'-phospho-L-tyrosine at 778, O4'-phospho-L-tyrosine at 857
  p-12Y-PDGFRB (old-1): with O4'-phospho-L-tyrosine at 1009, O4'-phospho-L-tyrosine at 1021, O4'-phospho-L-tyrosine at 579, O4'-phospho-L-tyrosine at 581, O4'-phospho-L-tyrosine at 716, O4'-phospho-L-tyrosine at 740, O4'-phospho-L-tyrosine at 751, O4'-phospho-L-tyrosine at 763, O4'-phospho-L-tyrosine at 771, O4'-phospho-L-tyrosine at 775, O4'-phospho-L-tyrosine at 778, O4'-phospho-L-tyrosine at 857
  p-12Y-PDGFRB (F09A5.2): with O4'-phospho-L-tyrosine at 1009, O4'-phospho-L-tyrosine at 1021, O4'-phospho-L-tyrosine at 579, O4'-phospho-L-tyrosine at 581, O4'-phospho-L-tyrosine at 716, O4'-phospho-L-tyrosine at 740, O4'-phospho-L-tyrosine at 751, O4'-phospho-L-tyrosine at 763, O4'-phospho-L-tyrosine at 771, O4'-phospho-L-tyrosine at 775, O4'-phospho-L-tyrosine at 778, O4'-phospho-L-tyrosine at 857
  p-12Y-PDGFRB (ver-3): with O4'-phospho-L-tyrosine at 1009, O4'-phospho-L-tyrosine at 1021, O4'-phospho-L-tyrosine at 579, O4'-phospho-L-tyrosine at 581, O4'-phospho-L-tyrosine at 716, O4'-phospho-L-tyrosine at 740, O4'-phospho-L-tyrosine at 751, O4'-phospho-L-tyrosine at 763, O4'-phospho-L-tyrosine at 771, O4'-phospho-L-tyrosine at 775, O4'-phospho-L-tyrosine at 778, O4'-phospho-L-tyrosine at 857
  p-12Y-PDGFRB (ver-4): with O4'-phospho-L-tyrosine at 1009, O4'-phospho-L-tyrosine at 1021, O4'-phospho-L-tyrosine at 579, O4'-phospho-L-tyrosine at 581, O4'-phospho-L-tyrosine at 716, O4'-phospho-L-tyrosine at 740, O4'-phospho-L-tyrosine at 751, O4'-phospho-L-tyrosine at 763, O4'-phospho-L-tyrosine at 771, O4'-phospho-L-tyrosine at 775, O4'-phospho-L-tyrosine at 778, O4'-phospho-L-tyrosine at 857
  p-12Y-PDGFRB (R09D1.12): with O4'-phospho-L-tyrosine at 1009, O4'-phospho-L-tyrosine at 1021, O4'-phospho-L-tyrosine at 579, O4'-phospho-L-tyrosine at 581, O4'-phospho-L-tyrosine at 716, O4'-phospho-L-tyrosine at 740, O4'-phospho-L-tyrosine at 751, O4'-phospho-L-tyrosine at 763, O4'-phospho-L-tyrosine at 771, O4'-phospho-L-tyrosine at 775, O4'-phospho-L-tyrosine at 778, O4'-phospho-L-tyrosine at 857
  p-12Y-PDGFRB (R09D1.13): with O4'-phospho-L-tyrosine at 1009, O4'-phospho-L-tyrosine at 1021, O4'-phospho-L-tyrosine at 579, O4'-phospho-L-tyrosine at 581, O4'-phospho-L-tyrosine at 716, O4'-phospho-L-tyrosine at 740, O4'-phospho-L-tyrosine at 751, O4'-phospho-L-tyrosine at 763, O4'-phospho-L-tyrosine at 771, O4'-phospho-L-tyrosine at 775, O4'-phospho-L-tyrosine at 778, O4'-phospho-L-tyrosine at 857
  p-12Y-PDGFRB (old-2): with O4'-phospho-L-tyrosine at 1009, O4'-phospho-L-tyrosine at 1021, O4'-phospho-L-tyrosine at 579, O4'-phospho-L-tyrosine at 581, O4'-phospho-L-tyrosine at 716, O4'-phospho-L-tyrosine at 740, O4'-phospho-L-tyrosine at 751, O4'-phospho-L-tyrosine at 763, O4'-phospho-L-tyrosine at 771, O4'-phospho-L-tyrosine at 775, O4'-phospho-L-tyrosine at 778, O4'-phospho-L-tyrosine at 857
  p-12Y-PDGFRB (W04G5.10): with O4'-phospho-L-tyrosine at 1009, O4'-phospho-L-tyrosine at 1021, O4'-phospho-L-tyrosine at 579, O4'-phospho-L-tyrosine at 581, O4'-phospho-L-tyrosine at 716, O4'-phospho-L-tyrosine at 740, O4'-phospho-L-tyrosine at 751, O4'-phospho-L-tyrosine at 763, O4'-phospho-L-tyrosine at 771, O4'-phospho-L-tyrosine at 775, O4'-phospho-L-tyrosine at 778, O4'-phospho-L-tyrosine at 857
  p-12Y-PDGFRB (Y50D4B.6): with O4'-phospho-L-tyrosine at 1009, O4'-phospho-L-tyrosine at 1021, O4'-phospho-L-tyrosine at 579, O4'-phospho-L-tyrosine at 581, O4'-phospho-L-tyrosine at 716, O4'-phospho-L-tyrosine at 740, O4'-phospho-L-tyrosine at 751, O4'-phospho-L-tyrosine at 763, O4'-phospho-L-tyrosine at 771, O4'-phospho-L-tyrosine at 775, O4'-phospho-L-tyrosine at 778, O4'-phospho-L-tyrosine at 857
  Phospho-beta receptor homodimer = complex of 2 Homologues of p-12Y-PDGFRB
  EGF:p-EGFR:p-ERBB2:GRB2:GAB1:PI3K = complex of EGF:p-EGFR:p-ERBB2:GRB2:GAB1:PIK3R1, age-1
  EGF:p-EGFR:p-ERBB2:GRB2:GAB1:PIK3R1 = complex of aap-1, EGF:p-EGFR:p-ERBB2:GRB2:GAB1
  EGF:p-EGFR:p-ERBB2:GRB2:GAB1 = complex of GRB2:GAB1, p-ERBB2 heterodimers
  GRB2:GAB1 = complex of Ghost homologue of GAB1, sem-5
  p-ERBB2 heterodimers = any of EGF:p-6Y-EGFR:p-6Y,Y1112-ERBB2, EGF:p-6Y-EGFR:p-7Y,Y1112-ERBB2
  EGF:p-6Y-EGFR:p-6Y,Y1112-ERBB2 = complex of p-6Y,Y1112-ERBB2 (let-23), EGF:p-6Y-EGFR
  p-6Y,Y1112-ERBB2 (let-23): with O4'-phospho-L-tyrosine at 1023, O4'-phospho-L-tyrosine at 1112, O4'-phospho-L-tyrosine at 1139, O4'-phospho-L-tyrosine at 1196, O4'-phospho-L-tyrosine at 1221, O4'-phospho-L-tyrosine at 1222, O4'-phospho-L-tyrosine at 1248
  EGF:p-6Y-EGFR = complex of p-6Y-EGFR (let-23), Homologues of EGF
  p-6Y-EGFR (let-23): with O4'-phospho-L-tyrosine at 1016, O4'-phospho-L-tyrosine at 1069, O4'-phospho-L-tyrosine at 1092, O4'-phospho-L-tyrosine at 1110, O4'-phospho-L-tyrosine at 1172, O4'-phospho-L-tyrosine at 1197
  Homologues of EGF = any of EGF (F14B4.1), rme-2
  EGF:p-6Y-EGFR:p-7Y,Y1112-ERBB2 = complex of p-7Y,Y1112-ERBB2 (let-23), EGF:p-6Y-EGFR
  p-7Y,Y1112-ERBB2 (let-23): with O4'-phospho-L-tyrosine at 1023, O4'-phospho-L-tyrosine at 1112, O4'-phospho-L-tyrosine at 1139, O4'-phospho-L-tyrosine at 1196, O4'-phospho-L-tyrosine at 1221, O4'-phospho-L-tyrosine at 1222, O4'-phospho-L-tyrosine at 1248, O4'-phospho-L-tyrosine at 877
  NRG1/2:p-ERBB3:p-ERBB2:PI3K = complex of NRG1/2:p-ERBB3:p-ERBB2:PIK3R1, age-1
  NRG1/2:p-ERBB3:p-ERBB2:PIK3R1 = complex of Ghost homologue of Phosphorylated ERBB2:ERBB3 heterodimers, aap-1
  NRGs/EGFLs:p-ERBB4cyt1:p-ERBB2:PI3K = complex of Ghost homologue of Phosphorylated ERBB2:ERBB4cyt1 heterodimers, PI3K
  PI3K:p-ERBB4cyt1 = complex of Ghost homologue of p-ERBB4cyt1 homodimers, PI3K
  EGF-like ligands:p-6Y-EGFR:GRB2:p-5Y-GAB1:PI3K = complex of PI3K, EGF-like ligands:p-6Y-EGFR:GRB2:p-5Y-GAB1
  EGF-like ligands:p-6Y-EGFR:GRB2:p-5Y-GAB1 = complex of EGF-like ligands:p-6Y EGFR dimer, Ghost homologue of GRB2:p-5Y-GAB1,GRB2:p-5Y-GAB1:PIP3
  EGF-like ligands:p-6Y EGFR dimer = complex of 2 p-6Y-EGFR (let-23), 2 Homologues of EGF
  Activated FGFR1:p-FRS2:GRB2:GAB1:PI3K = complex of age-1, Activated FGFR1:p-FRS2:GRB2:GAB1:PIK3R1
  Activated FGFR1:p-FRS2:GRB2:GAB1:PIK3R1 = complex of Activated FGFR1:p-FRS2, GRB2:GAB1:PIK3R1
  Activated FGFR1:p-FRS2 = complex of Activated FGFR1, phospho-rog-1 {O4'-phospho-L-tyrosine at 436, O4'-phospho-L-tyrosine at 196, O4'-phospho-L-tyrosine at 306, O4'-phospho-L-tyrosine at 349, O4'-phospho-L-tyrosine at 392, O4'-phospho-L-tyrosine at 471}
  Activated FGFR1 = any of Activated FGFR1b homodimer, Activated FGFR1c homodimer
  Activated FGFR1b homodimer = complex of p-8Y-FGFR1b dimer, 2 let-756(16-155), HS
  p-8Y-FGFR1b dimer = complex of 2 p-8Y-FGFR1b (egl-15)
  p-8Y-FGFR1b (egl-15): with O4'-phospho-L-tyrosine at 463, O4'-phospho-L-tyrosine at 583, O4'-phospho-L-tyrosine at 585, O4'-phospho-L-tyrosine at 653, O4'-phospho-L-tyrosine at 654, O4'-phospho-L-tyrosine at 730, O4'-phospho-L-tyrosine at 766, O4'-phospho-L-tyrosine at 776
  HS = heparan sulfate
  Activated FGFR1c homodimer = complex of 2 FGFR1c-binding FGFs, HS, 2 p-8Y-FGFR1c (egl-15)
  FGFR1c-binding FGFs = any of let-756(16-155), egl-17
  p-8Y-FGFR1c (egl-15): with O4'-phospho-L-tyrosine at 463, O4'-phospho-L-tyrosine at 583, O4'-phospho-L-tyrosine at 585, O4'-phospho-L-tyrosine at 653, O4'-phospho-L-tyrosine at 654, O4'-phospho-L-tyrosine at 730, O4'-phospho-L-tyrosine at 766, O4'-phospho-L-tyrosine at 776
  GRB2:GAB1:PIK3R1 = complex of GRB2:GAB1, aap-1
  Activated FGFR2:p-FRS2:GRB2:GAB1:PI3K = complex of age-1, Activated FGFR2:p-FRS2:GRB2:GAB1:PIK3R1
  Activated FGFR2:p-FRS2:GRB2:GAB1:PIK3R1 = complex of GRB2:GAB1:PIK3R1, Activated FGFR2:p-FRS2
  Activated FGFR2:p-FRS2 = complex of Activated FGFR2, phospho-rog-1 {O4'-phospho-L-tyrosine at 436, O4'-phospho-L-tyrosine at 196, O4'-phospho-L-tyrosine at 306, O4'-phospho-L-tyrosine at 349, O4'-phospho-L-tyrosine at 392, O4'-phospho-L-tyrosine at 471}
  Activated FGFR2 = any of Activated FGFR2b homodimer bound to FGF, Activated FGFR2c homodimer bound to FGF
  Activated FGFR2b homodimer bound to FGF = any of Activated FGFR2b long homodimer, Activated FGFR2b short homodimer bound to FGF
  Activated FGFR2b long homodimer = complex of 2 let-756(16-155), HS, 2 p-8Y-FGFR2-3 (egl-15)
  p-8Y-FGFR2-3 (egl-15): with O4'-phospho-L-tyrosine at 467, O4'-phospho-L-tyrosine at 587, O4'-phospho-L-tyrosine at 589, O4'-phospho-L-tyrosine at 657, O4'-phospho-L-tyrosine at 658, O4'-phospho-L-tyrosine at 734, O4'-phospho-L-tyrosine at 770, O4'-phospho-L-tyrosine at 780
  Activated FGFR2b short homodimer bound to FGF = complex of 2 let-756(16-155), HS, 2 phospho-Phosphorylated Fibroblast growth factor receptor 2b short (egl-15)
  phospho-Phosphorylated Fibroblast growth factor receptor 2b short (egl-15): with O4'-phospho-L-tyrosine at 465, O4'-phospho-L-tyrosine at 585, O4'-phospho-L-tyrosine at 587, O4'-phospho-L-tyrosine at 655, O4'-phospho-L-tyrosine at 656, O4'-phospho-L-tyrosine at 732, O4'-phospho-L-tyrosine at 768, O4'-phospho-L-tyrosine at 777
  Activated FGFR2c homodimer bound to FGF = any of Activated FGFR2c long homodimer, Activated FGFR2c short homodimer bound to FGF
  Activated FGFR2c long homodimer = complex of 2 FGFR1c-binding FGFs, HS, 2 p-8Y-FGFR2c long (egl-15)
  p-8Y-FGFR2c long (egl-15): with O4'-phospho-L-tyrosine at 466, O4'-phospho-L-tyrosine at 586, O4'-phospho-L-tyrosine at 588, O4'-phospho-L-tyrosine at 656, O4'-phospho-L-tyrosine at 657, O4'-phospho-L-tyrosine at 733, O4'-phospho-L-tyrosine at 769, O4'-phospho-L-tyrosine at 779
  Activated FGFR2c short homodimer bound to FGF = complex of 2 FGFR1c-binding FGFs, HS, 2 p-8Y-FGFR2-5 (egl-15)
  p-8Y-FGFR2-5 (egl-15): with O4'-phospho-L-tyrosine at 464, O4'-phospho-L-tyrosine at 584, O4'-phospho-L-tyrosine at 586, O4'-phospho-L-tyrosine at 654, O4'-phospho-L-tyrosine at 655, O4'-phospho-L-tyrosine at 731, O4'-phospho-L-tyrosine at 767, O4'-phospho-L-tyrosine at 777
  Activated FGFR3:p-FRS2:GRB2:GAB1:PI3K = complex of age-1, Activated FGFR3:p-FRS2:GRB2:GAB1:PIK3R1
  Activated FGFR3:p-FRS2:GRB2:GAB1:PIK3R1 = complex of GRB2:GAB1:PIK3R1, Activated FGFR3:p-FRS2
  Activated FGFR3:p-FRS2 = complex of Activated FGFR3, phospho-rog-1 {O4'-phospho-L-tyrosine at 436, O4'-phospho-L-tyrosine at 196, O4'-phospho-L-tyrosine at 306, O4'-phospho-L-tyrosine at 349, O4'-phospho-L-tyrosine at 392, O4'-phospho-L-tyrosine at 471}
  Activated FGFR3 = any of Activated FGFR3b homodimer, Activated FGFR3c homodimer
  Activated FGFR3b homodimer = complex of 2 FGFR1c-binding FGFs, 2 p-6Y-FGFR3b (egl-15), HS
  p-6Y-FGFR3b (egl-15): with O4'-phospho-L-tyrosine at 579, O4'-phospho-L-tyrosine at 649, O4'-phospho-L-tyrosine at 650, O4'-phospho-L-tyrosine at 726, O4'-phospho-L-tyrosine at 762, O4'-phospho-L-tyrosine at 772
  Activated FGFR3c homodimer = complex of 2 FGFR1c-binding FGFs, HS, 2 p-6Y-FGFR3c (egl-15)
  p-6Y-FGFR3c (egl-15): with O4'-phospho-L-tyrosine at 577, O4'-phospho-L-tyrosine at 647, O4'-phospho-L-tyrosine at 648, O4'-phospho-L-tyrosine at 724, O4'-phospho-L-tyrosine at 760, O4'-phospho-L-tyrosine at 770
  Activated FGFR4:p-FRS2:GRB2:GAB1:PI3K = complex of Activated FGFR4:p-FRS2:GRB2:GAB1:PIK3R1, age-1
  Activated FGFR4:p-FRS2:GRB2:GAB1:PIK3R1 = complex of Activated FGFR4:p-FRS2, GRB2:GAB1:PIK3R1
  Activated FGFR4:p-FRS2 = complex of phospho-rog-1 {O4'-phospho-L-tyrosine at 436, O4'-phospho-L-tyrosine at 196, O4'-phospho-L-tyrosine at 306, O4'-phospho-L-tyrosine at 349, O4'-phospho-L-tyrosine at 392, O4'-phospho-L-tyrosine at 471}, Activated FGFR4 homodimer
  Activated FGFR4 homodimer = complex of 2 FGFR1c-binding FGFs, HS, 2 p-5Y-FGFR4 (egl-15)
  p-5Y-FGFR4 (egl-15): with O4'-phospho-L-tyrosine at 643, O4'-phospho-L-tyrosine at 642, O4'-phospho-L-tyrosine at 719, O4'-phospho-L-tyrosine at 754, O4'-phospho-L-tyrosine at 764
  Activated FGFR2:p-FRS2:p-PTPN11:GRB2:GAB1:PI3K = complex of age-1, Activated FGFR2:p-FRS2:p-PTPN11:GRB2:GAB1:PIK3R1
  Activated FGFR2:p-FRS2:p-PTPN11:GRB2:GAB1:PIK3R1 = complex of GRB2:GAB1:PIK3R1, Activated FGFR2:p-FRS2:p-PTPN11
  Activated FGFR2:p-FRS2:p-PTPN11 = complex of Activated FGFR2:p-FRS2, Ghost homologue of p-Y542,Y580-PTPN11
  Activated FGFR3:p-FRS2:p-PTPN11:GRB2:GAB1:PI3K = complex of age-1, Activated FGFR3:p-FRS2:p-PTPN11:GRB2:GAB1:PIK3R1
  Activated FGFR3:p-FRS2:p-PTPN11:GRB2:GAB1:PIK3R1 = complex of Activated FGFR3:p-FRS2:p-PTPN11, GRB2:GAB1:PIK3R1
  Activated FGFR3:p-FRS2:p-PTPN11 = complex of Activated FGFR3:p-FRS2, Ghost homologue of p-Y542,Y580-PTPN11
  ESRs:STRN:ESTG:MyrG-pY419 SRC:PI3K alpha = complex of ESRs:STRN:ESTG:MyrG-pY419-SRC, PI3K
  ESRs:STRN:ESTG:MyrG-pY419-SRC = complex of phospho-MyrG-p-Y419-SRC (src-1), ESRs:STRN:ESTG
  phospho-MyrG-p-Y419-SRC (src-1): with N-myristoylglycine at 2, O4'-phospho-L-tyrosine at 419
  ESRs:STRN:ESTG = complex of 2 ESTG, 2 cash-1, 2 Ghost homologue of ESRs
  ESTG = estrogen
  RAC1:GTP,RAC2:GTP,RHOG:GTP:PI3K alpha = complex of RAC1:GTP, PI3K
  RAC1:GTP = complex of GTP, RAC1 (ced-10)
Evidence (PubMed): 2466336, 19805105, 8621607, 12670391, 10648629, 9739761, 16483568, 11520784, 15059917, 12660731, 7543144, 15863030, 9687533, 15526160, 10722704, 1374684, 16612002, 1381348, 11353842, 21827948, 19411071
Follows, from another pathway: PI3K binds to EGF:EGFR:GRB2:GAB1 (in GAB1 signalosome); Activated FGFR2:p-FRS2:GRB2:GAB1:PI3KR1 binds PIK3CA (in PI-3K cascade:FGFR2); Activated FGFR3:p-FRS2:GRB2:GAB1:PI3KR1 binds PIK3CA (in PI-3K cascade:FGFR3); PI3-kinase binds to the active receptor (in Downstream signal transduction); Binding of PI3K to GRB2:GAB1 in complex with phosphorylated heterodimer of ERBB2 and EGFR (in PI3K events in ERBB2 signaling); RAC1,RAC2,RHOG activate PI3K (in PI3K/AKT Signaling)
Leads on, in another pathway, to: PIP3 recruits AKT to the membrane (in CD28 dependent PI3K/Akt signaling); PIP3 recruits PDPK1 to the membrane (in CD28 dependent PI3K/Akt signaling); PTEN dephosphorylates PIP3 (in Downstream TCR signaling)

4. Inhibition of PP2A activity by phosphorylation of the catalytic subunit at tyrosine Y307
PP2A + ATP -> ADP + p-Y307-PP2A
Takes place in: cytosol
Catalysed by: Activated SRC,LCK,EGFR,INSR [plasma membrane], protein tyrosine kinase activity (EC 2.7.10.2)
Activators (+): PI5P [plasma membrane]
Where:
  PP2A = complex of PP2A-subunit A, PP2A regulatory subunit B56, PP2A-catalytic subunit C
  PP2A-subunit A = any of paa-1
  PP2A regulatory subunit B56 = any of pptr-1, pptr-2
  PP2A-catalytic subunit C = any of PPP2CA (let-92)
  p-Y307-PP2A = complex of PP2A-subunit A, p-Y307-PP2A-catalytic subunit C, PP2A regulatory subunit B56
  p-Y307-PP2A-catalytic subunit C = any of p-Y307-PPP2CA (let-92)
  p-Y307-PPP2CA (let-92): with O4'-phospho-L-tyrosine at 307
  Activated SRC,LCK,EGFR,INSR = any of p-Y419-SRC-1 (src-1), EGF:p-6Y-EGFR dimer, p-Y394-LCK (src-1)
  p-Y419-SRC-1 (src-1): with O4'-phospho-L-tyrosine at 419
  EGF:p-6Y-EGFR dimer = complex of 2 EGF:p-6Y-EGFR
  p-Y394-LCK (src-1): with O4'-phospho-L-tyrosine at 394
Evidence (PubMed): 1325671, 19576174

5. AKT1 dephosphorylation by PP2A-B56-beta,gamma
Homologues of p-T308,S473-AKT1 + 2 H2O -> 2 Pi + Homologues of AKT1
Takes place in: cytosol
Catalysed by: PP2A-B56-beta,gamma, protein serine/threonine phosphatase activity (EC 3.1.3.16)
Inhibitors (-): PI5P [plasma membrane]
Where:
  Homologues of p-T308,S473-AKT1 = any of p-T308,S473-AKT1 (akt-1), p-T308,S473-AKT1 (akt-2)
  p-T308,S473-AKT1 (akt-1): with O-phospho-L-threonine at 308, O-phospho-L-serine at 473
  p-T308,S473-AKT1 (akt-2): with O-phospho-L-threonine at 308, O-phospho-L-serine at 473
  Homologues of AKT1 = any of AKT1 (akt-1), AKT1 (akt-2)
  PP2A-B56-beta,gamma = complex of PP2A-subunit A, PP2A-catalytic subunit C, PPP2R5B,PPP2R5C
  PPP2R5B,PPP2R5C = any of pptr-1, pptr-2
Evidence (PubMed): 1325671, 19576174, 17200115

Genes (40): A0A2C9C3B4, B0252.1, F09A5.2, F14B4.1, R09D1.12, R09D1.13, W04G5.10, Y50D4B.6, aap-1, age-1, akt-1, akt-2, cash-1, ced-10, egl-15, egl-17, flor-1, kin-15, kin-16, kin-30, kin-36, kin-9, let-23, let-756, let-92, old-1, old-2, paa-1, ppk-1, ppk-2, pptr-1, pptr-2, pvf-1, rme-2, rog-1, sem-5, src-1, ver-1, ver-3, ver-4